Organism: Vicugna pacos. Proteins placed by automatic annotation (unreviewed entries).

Member: protein-synthesizing GTPase (EC 3.6.5.3). Genes: GFM1 (A0A6I9I093)
  GTP + H2O = GDP + phosphate + H(+) [RHEA:19669]

Pathway: polypeptide chain elongation (protein biosynthesis) in Vicugna pacos.
